Organism: Halomonas binhaiensis. Proteins placed by automatic annotation (unreviewed entries).

Sub-pathway: UMP from uracil
Step 1 of 1: uracil phosphoribosyltransferase (EC 2.4.2.9). Genes: upp (E4T21_11425, A0A5C1NGW0)
  UMP + diphosphate = 5-phospho-alpha-D-ribose 1-diphosphate + uracil [RHEA:13017]

Pathway: UMP biosynthesis via salvage pathway (pyrimidine metabolism) in Halomonas binhaiensis.
